# Carbohydrate metabolism > fermentation > lactic acid fermentation

Organism: Triticum aestivum
Source: MapMan bin assignment (PLAZA 5.0)

Carbohydrate metabolism > fermentation > lactic acid fermentation > L-lactate dehydrogenase (11):
LOC123040414, LOC123048534, LOC123131987, LOC123133190, LOC123143567, LOC123155643, LOC123155811, LOC123163946, LOC123184546, TraesCS7A03G1011200, TraesCS7A03G1011600

Identifier: 3.11.2
Parent bin: Carbohydrate metabolism > fermentation
Child terms with annotated genes: Carbohydrate metabolism > fermentation > lactic acid fermentation > L-lactate dehydrogenase (11)
